Histidine Biosynthesis (SMP0644321)

Organism: Afipia birgiae 34632
Category: Metabolite Pathway / Metabolic
Propagated by homology from SMP0000830

Summary:
Histidine biosynthesis starts with a product of PRPP biosynthesis pathway, phosphoribosyl pyrophosphate which interacts with a hydrogen ion through an ATP phosphoribosyltransferase resulting in an pyrophosphate and a phosphoribosyl-ATP. The phosphoribosyl-ATP interacts with water through a phosphoribosyl-AMP cyclohydrolase / phosphoribosyl-ATP pyrophosphatase resulting in the release of pyrophosphate, hydrogen ion and a phosphoribosyl-AMP. The same enzyme proceeds to interact with phosphoribosyl-AMP and water resulting in a 1-(5'-Phosphoribosyl)-5-amino-4-imidazolecarboxamide. The product is then isomerized by a N-(5'-phospho-L-ribosyl-formimino)-5-amino-1-(5'-phosphoribosyl)-4-imidazolecarboxamide isomerase resulting in a PhosphoribosylformiminoAICAR-phosphate, which reacts with L-glutamine through an imidazole glycerol phosphate synthase resulting in a L-glutamic acid, hydrogen ion, 5-aminoimidazole-4-carboxamide and a D-erythro-imidazole-glycerol-phosphate. D-erythro-imidazole-glycerol-phosphate reacts with a imidazoleglycerol-phosphate dehydratase / histidinol-phosphatase, dehydrating the compound and resulting in a imidazole acetol-phosphate. Next, imidazole acetol-phosphate reacts with L-glutamic acid through a histidinol-phosphate aminotransferase, releasing oxoglutaric acid and L-histidinol-phosphate. The latter compound interacts with water and a imidazoleglycerol-phosphate dehydratase / histidinol-phosphatase resulting in L-histidinol and phosphate. L-histidinol interacts with a NAD-driven histidinol dehydrogenase resulting in a Histidinal. Histidinal in turn reacts with water in a NAD driven histidinal dehydrogenase resulting in L-Histidine. L-Histidine then represses ATP phosphoribosyltransferase, regulation its own biosynthesis.

Compounds and other labels in the diagram:
1-(5'-Phosphoribosyl)-5-amino-4-imidazolecarboxamide; 5-Aminoimidazole-4-carboxamide; D-Erythro-imidazole-glycerol-phosphate; Histidinal; Hydrogen Ion; Imidazole acetol-phosphate; L-Glutamic acid; L-Glutamine; L-Histidine; L-Histidinol; L-histidinol-phosphate; NAD; NADH; NAD  H+; Oxoglutaric acid; Phosphate; Phosphoribosyl-AMP; Phosphoribosyl-ATP; PhosphoribosylformiminoAICAR-phosphate; Phosphoribosyl pyrophosphate; Pyrophosphate; Water